L-lysine degradation via saccharopine pathway in Callosobruchus maculatus

Class: Amino-acid degradation. Proteins placed by automatic annotation (unreviewed entries).

Other members. Genes: CALMAC_LOCUS476 (A0A653BF28), CALMAC_LOCUS4464 (A0A653BX79)
